ihGlycopastoris (YeastsModels): Biotin metabolism
Organism: Komagataella phaffii GS115
4 reactions and 3 genes.

1. dethiobiotin:sulfur sulfurtransferase
   2 H+_H + 2 S-Adenosyl-L-methionine_C15H22N6O5S + Dethiobiotin_C10H18N2O3 + Sulfur_S -> 2 L-Methionine_C5H11NO2S + Biotin_C10H16N2O3S + 2 5'-Deoxyadenosine_C10H13N5O3  (cytosol)
   Genes: PAS_chr1-3_0052

2. biotin:CoA ligase (AMP-forming);
   ATP_C10H16N5O13P3 + Biotin_C10H16N2O3S -> Diphosphate_H4O7P2 + Biotinyl-5'-AMP_C20H28N7O9PS  (cytosol)
   Genes: PAS_chr3_0569

3. Biotinyl-5'-AMP:apo-[carboxylase] ligase (AMP-forming)
   Biotinyl-5'-AMP_C20H28N7O9PS + Apo-[carboxylase]_C7H13N3O2R2 -> AMP_C10H14N5O7P + Holo-[carboxylase]_C17H27N5O4SR2  (cytosol)
   Genes: PAS_chr3_0569

4. Hydrolase
   2 H2O_H2O + Holo-[carboxylase]_C17H27N5O4SR2 -> N6-D-Biotinyl-L-lysine_C16H28N4O4S + 2 Peptide_C2H4NO2R(C2H2NOR)n  (cytosol)
   Genes: PAS_chr1-4_0187